A KEGG organism pathway
Organism: Dyella thiooxydans (Prokaryotes > Bacteria > other Gammaproteobacteria > Dyella)
Genes are placed on KEGG's reference pathway by orthology. The organism may not use every step.

[Interactions and regulation (reference wiring, genes placed by orthology)]
* Orthophosphate is linked to the complex of ATSB10_02960 [pstB] + ATSB10_02970 [pstA] + ATSB10_02980 [pstC] + ATSB10_02990 [pstS]/ATSB10_34510 [pstS] (relation type not given).
* Lipopolysaccharide is linked to the complex of ATSB10_35900 [wzt] + ATSB10_35890 [wzm] (relation type not given).
* Sodium cation is linked to the complex of ATSB10_33090 [natA] + ATSB10_33100 [natB] (relation type not given).
* Molybdate is linked to the complex of ATSB10_10450 [modC] + ATSB10_10440 [modB] + ATSB10_10430 [modA] (relation type not given).
* Lipoprotein is linked to the complex of ATSB10_07590 [lolD] + ATSB10_07580 [lolC_E_F] (relation type not given).
* Lipopolysaccharide is linked to the complex of ATSB10_38520 [lptB] + ATSB10_37010 [lptG] + ATSB10_37000 [lptF] (relation type not given).
* Heme is linked to the complex of ATSB10_07360 [ccmA] + ATSB10_07350 [ccmB] + ATSB10_07340 [ccmC] (relation type not given).
* Maltose/Maltodextrin is linked to ATSB10_26050 [msmX] (relation type not given).
* Galactose oligosaccharide/Cyclomaltodextrin/Maltodextrin is linked to ATSB10_26050 [msmX] (relation type not given).
* Melibiose/Raffinose/Isomaltotriose is linked to ATSB10_26050 [msmX] (relation type not given).
* Mannitol/D-Sorbitol is linked to ATSB10_26050 [msmX] (relation type not given).
* Sucrose/Maltose/alpha,alpha-Trehalose is linked to ATSB10_26050 [msmX] (relation type not given).
* Cellobiose is linked to ATSB10_26050 [msmX] (relation type not given).
* alpha-1,5-L-Arabinobiose/alpha-1,5-L-Arabinotriose/alpha-1,5-L-Arabinotetraose is linked to ATSB10_26050 [msmX] (relation type not given).
* Chitobiose is linked to ATSB10_26050 [msmX] (relation type not given).
* Phospholipid is linked to the complex of ATSB10_24110 [mlaF] + ATSB10_24100 [mlaE] + ATSB10_24080 [mlaC] + ATSB10_24090 [mlaD] + ATSB10_24070 [mlaB] (relation type not given).
* D-Glucose/D-Mannose is linked to ATSB10_26050 [msmX] (relation type not given).

[Genes]
* ATSB10_10430: hypothetical protein [K02020]
* ATSB10_10440: molybdate ABC transporter permease [K02018]
* ATSB10_10450: hypothetical protein [K02017; EC 7.3.2.5]
* ATSB10_26050: hypothetical protein [K10112; EC 7.5.2.-]
* ATSB10_24080: toluene tolerance protein [K07323]
* ATSB10_24090: mammalian cell entry protein [K02067]
* ATSB10_24100: ABC transporter permease [K02066]
* ATSB10_24070: hypothetical protein [K07122]
* ATSB10_24110: organic solvent ABC transporter ATP-binding protein [K02065]
* ATSB10_02990: phosphate ABC transporter substrate-binding protein [K02040]
* ATSB10_34510: hypothetical protein [K02040]
* ATSB10_02980: phosphate ABC transporter permease [K02037]
* ATSB10_02970: phosphate transporter permease subunit PtsA [K02038]
* ATSB10_02960: phosphate ABC transporter ATP-binding protein [K02036; EC 7.3.2.1]
* ATSB10_35890: ABC transporter permease [K09690]
* ATSB10_35900: sugar ABC transporter ATP-binding protein [K09691; EC 7.5.2.14]
* ATSB10_33100: ABC transporter permease [K09696]
* ATSB10_33090: ABC transporter ATP-binding protein [K09697; EC 7.2.2.4]
* ATSB10_10930: hypothetical protein [K20461]
* ATSB10_10940: hypothetical protein [K20459]
* ATSB10_07580: cell division protein FtsX [K09808]
* ATSB10_07590: ABC transporter ATP-binding protein [K09810; EC 7.6.2.-]
* ATSB10_07330: hypothetical protein [K02196]
* ATSB10_07340: heme ABC transporter permease [K02195]
* ATSB10_07350: heme ABC transporter permease [K02194]
* ATSB10_07360: cytochrome C biogenesis protein CcmA [K02193; EC 7.6.2.5]
* ATSB10_37000: hypothetical protein [K07091]
* ATSB10_37010: hypothetical protein [K11720]
* ATSB10_38520: lipopolysaccharide ABC transporter ATP-binding protein [K06861; EC 7.5.2.5]
* ATSB10_25270: hypothetical protein [K09811]
* ATSB10_25280: cell division protein FtsE [K09812]
* ATSB10_07630: ATP-binding protein [K11085; EC 7.5.2.6]
* ATSB10_11960: ABC transporter [K13409]
* ATSB10_05120: multidrug ABC transporter ATP-binding protein [K18893]
* ATSB10_11700: hypothetical protein [K16012]
* ATSB10_11690: hypothetical protein [K16013]

The pathway described above: ABC transporters - Dyella thiooxydans
KEGG pathway dtx02010
Class: Environmental Information Processing > Membrane transport
